A KEGG organism pathway
Organism: Asticcacaulis sp. ZE23SCel15 (Prokaryotes > Bacteria > Alphaproteobacteria > Asticcacaulis)
Genes are placed on KEGG's reference pathway by orthology. The organism may not use every step.

Reaction sequence 1 (genes listed for only part of it):
(1) Malonyl-[acyl-carrier protein] => Malonyl-[acp] methyl ester. Reaction R09543. No gene is listed for this step.
(2) Malonyl-[acp] methyl ester => 3-Ketoglutaryl-[acp] methyl ester. Malonyl-[acp] methyl ester + Malonyl-[acyl-carrier protein] <=> 3-Ketoglutaryl-[acp] methyl ester + CO2 + Acyl-carrier protein (R10115, EC 2.3.1.179, 2.3.1.41). Catalysed by 3-oxoacyl-[acyl-carrier-protein] synthase I: fabB (Q1W73_02155); 3-oxoacyl-[acyl-carrier-protein] synthase II: fabF (Q1W73_11790).
(3) 3-Ketoglutaryl-[acp] methyl ester => 3-Hydroxyglutaryl-[acp] methyl ester. 3-Ketoglutaryl-[acp] methyl ester + NADPH + H+ <=> 3-Hydroxyglutaryl-[acp] methyl ester + NADP+ (R10116, EC 1.1.1.100). Catalysed by 3-oxoacyl-[acyl-carrier protein] reductase: Q1W73_04960, Q1W73_10320, fabG (Q1W73_11780).
(4) 3-Hydroxyglutaryl-[acp] methyl ester => Enoylglutaryl-[acp] methyl ester. 3-Hydroxyglutaryl-[acp] methyl ester <=> Enoylglutaryl-[acp] methyl ester + H2O (R10117, EC 4.2.1.59). Catalysed by 3-hydroxyacyl-[acyl-carrier-protein] dehydratase: fabZ (Q1W73_14010).
(5) Enoylglutaryl-[acp] methyl ester => Glutaryl-[acp] methyl ester. Enoylglutaryl-[acp] methyl ester + NADPH + H+ <=> Glutaryl-[acp] methyl ester + NADP+ (R10118, EC 1.3.1.10). Catalysed by enoyl-[acyl-carrier protein] reductase I: Q1W73_02145.
(6) Glutaryl-[acp] methyl ester => 3-Ketopimeloyl-[acp] methyl ester. Glutaryl-[acp] methyl ester + Malonyl-[acyl-carrier protein] <=> 3-Ketopimeloyl-[acp] methyl ester + CO2 + Acyl-carrier protein (R10119, EC 2.3.1.179, 2.3.1.41). Catalysed by 3-oxoacyl-[acyl-carrier-protein] synthase I: fabB; 3-oxoacyl-[acyl-carrier-protein] synthase II: fabF.
(7) 3-Ketopimeloyl-[acp] methyl ester => 3-Hydroxypimeloyl-[acp] methyl ester. 3-Ketopimeloyl-[acp] methyl ester + NADPH + H+ <=> 3-Hydroxypimeloyl-[acp] methyl ester + NADP+ (R10120, EC 1.1.1.100). Catalysed by 3-oxoacyl-[acyl-carrier protein] reductase: Q1W73_04960, Q1W73_10320, fabG.
(8) 3-Hydroxypimeloyl-[acp] methyl ester => Enoylpimeloyl-[acp] methyl ester. 3-Hydroxypimeloyl-[acp] methyl ester <=> Enoylpimeloyl-[acp] methyl ester + H2O (R10121, EC 4.2.1.59). Catalysed by 3-hydroxyacyl-[acyl-carrier-protein] dehydratase: fabZ.
(9) Enoylpimeloyl-[acp] methyl ester => Pimeloyl-[acyl-carrier protein] methyl ester. Enoylpimeloyl-[acp] methyl ester + NADPH + H+ <=> Pimeloyl-[acyl-carrier protein] methyl ester + NADP+ (R10122, EC 1.3.1.10). Catalysed by enoyl-[acyl-carrier protein] reductase I: Q1W73_02145.
(10) Pimeloyl-[acyl-carrier protein] methyl ester => Pimeloyl-[acyl-carrier protein]. Reaction R09725. No gene is listed for this step.

Further reactions:
Dethiobiotin => Biotin. Dethiobiotin + Sulfur donor + 2 S-Adenosyl-L-methionine + 2 e- + 2 H+ <=> Biotin + 2 L-Methionine + 2 5'-Deoxyadenosine (R01078, EC 2.8.1.6). Catalysed by biotin synthase: bioB (Q1W73_06445).
Biotin => Biotinyl-5'-AMP. ATP + Biotin <=> Diphosphate + Biotinyl-5'-AMP (R01074, EC 6.3.4.15). Catalysed by BirA family transcriptional regulator, biotin operon repressor / biotin---[acetyl-CoA-carboxylase] ligase: Q1W73_13050.
Biotinyl-5'-AMP => Holo-[carboxylase]. Biotinyl-5'-AMP + Apo-[carboxylase] <=> AMP + Holo-[carboxylase] (R05145, EC 6.3.4.15). Catalysed by BirA family transcriptional regulator, biotin operon repressor / biotin---[acetyl-CoA-carboxylase] ligase: Q1W73_13050.

Name of this pathway: Biotin metabolism - Asticcacaulis sp. ZE23SCel15
KEGG pathway asti00780
Class: Metabolism > Metabolism of cofactors and vitamins

Biotin (vitamin H or vitamin B7) is the essential cofactor of biotin-dependent carboxylases, such as pyruvate carboxylase and acetyl-CoA carboxylase. Mammals cannot synthesize biotin, while in bacteria, fungi, and plants it is synthesized from pimelate thioester through different pathways. In E. coli and many organisms, pimelate thioester is derived from malonyl-ACP. The pathway starts with the methylation to malonyl-ACP methyl ester, followed by the fatty acid chain elongation cycle to form pimeloyl-ACP methyl ester, which is then demethylated to form pimeloyl-ACP. Pimeloyl-ACP is converted to biotin through the final four steps in the biotin bicyclic ring assembly, which are conserved among biotin-producing organisms. In B. subtilis, biotin is derived from pimeloyl-ACP formed by oxidative cleavage of long-chain acyl-ACPs. Some bacteria synthesize biotin from pimeloyl-CoA derived from pimelate. Biotin is covalently attached to biotin-dependent carboxylase by biotin protein ligase, also known as holocarboxylase synthase in mammals, to form an active holocarboxylase. After degradation of the biotinylated carboxylase into biocytin, it is further degraded by biotinidase to release free biotin, which is recycled in holocarboxylase synthesis. Biotin is catabolized by beta-oxidation of the valeric acid side chain or oxidation of sulfur in the heterocyclic ring.
